Organism: Persicimonas caeni. Proteins placed by automatic annotation (unreviewed entries).

Sub-pathway: 7,8-dihydroneopterin triphosphate from GTP
Step 1 of 1: GTP cyclohydrolase I (EC 3.5.4.16). Genes: FIV42_28945 (A0A4Y6Q1Z8)
  GTP + H2O = 7,8-dihydroneopterin 3'-triphosphate + formate + H(+) [RHEA:17473]

Pathway: 7,8-dihydroneopterin triphosphate biosynthesis (cofactor biosynthesis) in Persicimonas caeni.
